Protein Synthesis: Methionine (SMP0119318, PW120541)

Organism: Mus musculus
Category: Protein
Propagated by homology from PW112933

Reactions and transport
1. L-Methionine + Adenosine triphosphate + tRNA(Met) => Adenosine monophosphate + L-Methionyl-tRNA(Met) + Pyrophosphate; enzyme: Methionine--tRNA ligase, cytoplasmic (Mars1); EC 6.1.1.10; in Cytoplasm
2. Large 60S Ribosomal Subunit (Mus musculus)_Small 40S Ribosomal Subunit (Mus musculus)_mRNA (Rps14, Rps3, Rps8, Rpsa, Rps27, Rps15a, Rps10, Rps4x, Rps23, Rps9, Rps16, Rps21, Rps12, Rps25, Rps6, Rps19, Rps2, Rps18, Rack1, Rps7, Fau, Rps3a1, Rps11, Rps15, Rps28, Rps17, Rps5, Rps24, Rps29, Rps20, Rps26, Rps13, Rpl13a, Uba52, Rpl18, Rplp2, Rpl27, Rpl31, Rplp0, Rpl34, Rpl8, Rpl21, Rpl37, Rpl26, Rpl10a, Rpl5, Rpl36a, Rpl4, Rpl18a, Rpl35a, Rpl7a, Rpl22, Rpl38, Rpl11, Rpl29, Rpl23, Rplp1, Rpl14, Rpl9, Rpl27a, Rpl30, Rpl12, Rpl39, Rpl24, Rpl19, Rpl36, Rpl7, Rpl13, Rpl32, Rpl41, Rpl6, Rpl3, Rpl17, Rpl28, Rpl37a, Rpl15, Rpl10, Rpl23a, Rpl35) + L-Methionyl-tRNA(Met) => L-Methionyl-tRNA(Met)_Large 60S Ribosomal Subunit (Mus musculus)_Small 40S Ribosomal Subunit (Mus musculus)_mRNA (Rps14, Rps3, Rps8, Rpsa, Rps27, Rps15a, Rps10, Rps4x, Rps23, Rps9, Rps16, Rps21, Rps12, Rps25, Rps6, Rps19, Rps2, Rps18, Rack1, Rps7, Fau, Rps3a1, Rps11, Rps15, Rps28, Rps17, Rps5, Rps24, Rps29, Rps20, Rps26, Rps13, Rpl13a, Uba52, Rpl18, Rplp2, Rpl27, Rpl31, Rplp0, Rpl34, Rpl8, Rpl21, Rpl37, Rpl26, Rpl10a, Rpl5, Rpl36a, Rpl4, Rpl18a, Rpl35a, Rpl7a, Rpl22, Rpl38, Rpl11, Rpl29, Rpl23, Rplp1, Rpl14, Rpl9, Rpl27a, Rpl30, Rpl12, Rpl39, Rpl24, Rpl19, Rpl36, Rpl7, Rpl13, Rpl32, Rpl41, Rpl6, Rpl3, Rpl17, Rpl28, Rpl37a, Rpl15, Rpl10, Rpl23a, Rpl35); in Cytoplasm

Linked pathways
Methionine Metabolism (SMP0063637) via L-Methionine

Proteins
60S ribosomal protein L14 (Rpl14, Q9CR57); 60S ribosomal protein L15 (Rpl15, Q9CZM2); 60S ribosomal protein L13 (Rpl13, P47963); 60S ribosomal protein L13a (Rpl13a, P19253); 60S ribosomal protein L18a (Rpl18a, P62717); 60S ribosomal protein L17 (Rpl17, Q9CPR4); 60S ribosomal protein L12 (Rpl12, P35979); 60S ribosomal protein L11 (Rpl11, Q9CXW4); 60S ribosomal protein L10 (Rpl10, Q6ZWV3); 60S ribosomal protein L10a (Rpl10a, P53026); 60S ribosomal protein L27a (Rpl27a, P14115); 60S ribosomal protein L26 (Rpl26, P61255); 60S ribosomal protein L24 (Rpl24, Q8BP67); 60S ribosomal protein L23 (Rpl23, P62830); 60S ribosomal protein L27 (Rpl27, P61358); 60S ribosomal protein L18 (Rpl18, P35980); 60S ribosomal protein L23a (Rpl23a, P62751); 60S ribosomal protein L22 (Rpl22, P67984); 60S ribosomal protein L21 (Rpl21, O09167); 60S ribosomal protein L19 (Rpl19, P84099); 60S ribosomal protein L36 (Rpl36, P47964); 60S ribosomal protein L36a (Rpl36a, P83882); 60S ribosomal protein L35 (Rpl35, Q6ZWV7); 60S ribosomal protein L35a (Rpl35a, O55142); 60S ribosomal protein L29 (Rpl29, P47915); 60S ribosomal protein L28 (Rpl28, P41105); 60S ribosomal protein L34 (Rpl34, Q9D1R9); 60S ribosomal protein L32 (Rpl32, P62911); 60S ribosomal protein L31 (Rpl31, P62900); 60S ribosomal protein L30 (Rpl30, P62889); 60S acidic ribosomal protein P1 (Rplp1, P47955); 60S acidic ribosomal protein P0 (Rplp0, P14869); 60S ribosomal protein L41 (Rpl41, P62947); 60S ribosomal protein L37 (Rpl37, Q9D823); 60S ribosomal protein L37a (Rpl37a, P61514); Ubiquitin-60S ribosomal protein L40 (Uba52, P62984); 60S ribosomal protein L39 (Rpl39, P62892); 60S ribosomal protein L38 (Rpl38, Q9JJI8); 60S ribosomal protein L7a (Rpl7a, P12970); 60S ribosomal protein L6 (Rpl6, P47911); 60S ribosomal protein L5 (Rpl5, P47962); 60S ribosomal protein L9 (Rpl9, P51410); 60S ribosomal protein L8 (Rpl8, P62918); 60S ribosomal protein L7 (Rpl7, P14148); 60S ribosomal protein L4 (Rpl4, Q9D8E6); 60S ribosomal protein L3 (Rpl3, P27659); 40S ribosomal protein S8 (Rps8, P62242); 40S ribosomal protein S7 (Rps7, P62082); Methionine--tRNA ligase, cytoplasmic (Mars1, Q68FL6); 40S ribosomal protein S3a (Rps3a1, P97351); 40S ribosomal protein S3 (Rps3, P62908); 40S ribosomal protein S2 (Rps2, P25444); 60S acidic ribosomal protein P2 (Rplp2, P99027); 40S ribosomal protein S6 (Rps6, P62754); 40S ribosomal protein S5 (Rps5, P97461); 40S ribosomal protein S4, X isoform (Rps4x, P62702); 40S ribosomal protein S17 (Rps17, P63276); 40S ribosomal protein S13 (Rps13, P62301); 40S ribosomal protein S12 (Rps12, P63323); 40S ribosomal protein S11 (Rps11, P62281); 40S ribosomal protein S10 (Rps10, P63325); 40S ribosomal protein S16 (Rps16, P14131); 40S ribosomal protein S15a (Rps15a, P62245); 40S ribosomal protein S15 (Rps15, P62843); 40S ribosomal protein S14 (Rps14, P62264); 40S ribosomal protein S9 (Rps9, Q6ZWN5); 40S ribosomal protein S24 (Rps24, P62849); 40S ribosomal protein S23 (Rps23, P62267); 40S ribosomal protein S21 (Rps21, Q9CQR2); 40S ribosomal protein S20 (Rps20, P60867); 40S ribosomal protein S28 (Rps28, P62858); 40S ribosomal protein S27 (Rps27, Q6ZWU9); 40S ribosomal protein S26 (Rps26, P62855); 40S ribosomal protein S25 (Rps25, P62852); 40S ribosomal protein S19 (Rps19, Q9CZX8); 40S ribosomal protein S18 (Rps18, P62270); Receptor of activated protein C kinase 1 (Rack1, P68040); 40S ribosomal protein SA (Rpsa, P14206); 40S ribosomal protein S30 (Fau, P62862); 40S ribosomal protein S29 (Rps29, P62274)

Metabolites
Adenosine monophosphate; Adenosine triphosphate; L-Methionine; Pyrophosphate

Summary
Protein synthesis is an essential life process that builds the important large amino acid macromolecules that function as enzymes, antibodies, and cellular structural components. Although synthesis begins with the transcription of DNA into RNA, this pathway depicts the reactions that occur during translation. Transcribed messenger RNA (mRNA), which contains the genetic code to direct protein synthesis, is transported out of the nucleus and becomes bound to ribosomes in the cytoplasm or endoplasmic reticulum. The amino acids required to assemble polypeptide chains are delivered to the ribosomes using transfer RNA (tRNA). Each tRNA molecule has both a binding site for a specific amino acid and a three-nucleotide sequence called the anticodon that forms three complementary base pairs with an mRNA codon. Charging or loading the appropriate amino acid onto its tRNA is carried out by an aminoacyl-tRNA synthetase (aaRS or ARS), also called tRNA-ligase. This enzyme catalyzes the esterification of an amino acid to one of all its compatible tRNAs to form an aminoacyl-tRNA. Each of the twenty amino acids has a corresponding aa-tRNA made by a specific aminoacyl-tRNA synthetase. Ribosomes match the anticodons of the charged tRNA molecules with successive codons of the mRNA. After a match is found, the ribosome transfers the amino acid from the matching tRNA onto the growing peptide chain via a reaction termed peptide condensation, and the tRNAs, no longer carrying amino acids, are released.